# Pentose phosphate pathway - Bacillus pumilus SAFR-032
KEGG pathway bpu00030
Organism: Bacillus pumilus SAFR-032 (Prokaryotes > Bacteria > Bacilli > Bacillus)
Derived from the reference map by orthology, which does not show that the pathway is active here.
Class: Metabolism > Carbohydrate metabolism

Pentose phosphate pathway (Pentose phosphate cycle) (module M00004, complete in this genome)
(1) beta-D-Glucose 6-phosphate => D-Glucono-1,5-lactone 6-phosphate. beta-D-Glucose 6-phosphate + NADP+ <=> D-Glucono-1,5-lactone 6-phosphate + NADPH + H+ (R02736, EC 1.1.1.363, 1.1.1.49). Catalysed by glucose-6-phosphate 1-dehydrogenase: BPUM_2116. Alternatively: beta-D-Glucose 6-phosphate + NAD+ <=> D-Glucono-1,5-lactone 6-phosphate + NADH + H+ (R10907, EC 1.1.1.363, 1.1.1.388). Catalysed by glucose-6-phosphate 1-dehydrogenase: BPUM_2116; NAD+ dependent glucose-6-phosphate dehydrogenase: BPUM_2667.
(2) D-Glucono-1,5-lactone 6-phosphate => 6-Phospho-D-gluconate. D-Glucono-1,5-lactone 6-phosphate + H2O <=> 6-Phospho-D-gluconate (R02035, EC 3.1.1.31). Catalysed by 6-phosphogluconolactonase: BPUM_2474.
(3) 6-Phospho-D-gluconate => D-Ribulose 5-phosphate. 6-Phospho-D-gluconate + NADP+ <=> D-Ribulose 5-phosphate + CO2 + NADPH + H+ (R01528, EC 1.1.1.44). Catalysed by 6-phosphogluconate dehydrogenase: BPUM_2124. Alternatively: 6-Phospho-D-gluconate + NAD+ <=> D-Ribulose 5-phosphate + CO2 + NADH + H+ (R10221, EC 1.1.1.343). Catalysed by 6-phosphogluconate dehydrogenase: BPUM_2124.
(4) D-Ribulose 5-phosphate <=> D-Xylulose 5-phosphate (R01529, EC 5.1.3.1). Catalysed by ribulose-phosphate 3-epimerase: BPUM_1478.
(5) From the product of step 3: D-Ribulose 5-phosphate <=> D-Ribose 5-phosphate. D-Ribose 5-phosphate <=> D-Ribulose 5-phosphate (R01056, EC 5.3.1.6). Catalysed by ribose 5-phosphate isomerase B: BPUM_3337.
(6) D-Ribose 5-phosphate + D-Xylulose 5-phosphate <=> Sedoheptulose 7-phosphate + D-Glyceraldehyde 3-phosphate. Sedoheptulose 7-phosphate + D-Glyceraldehyde 3-phosphate <=> D-Ribose 5-phosphate + D-Xylulose 5-phosphate (R01641, EC 2.2.1.1). Catalysed by transketolase: BPUM_1690.
(7) Sedoheptulose 7-phosphate + D-Glyceraldehyde 3-phosphate <=> D-Erythrose 4-phosphate + D-Fructose 6-phosphate (R08575, EC 2.2.1.2). Catalysed by transaldolase: BPUM_3356.
(8) D-Erythrose 4-phosphate + D-Xylulose 5-phosphate <=> D-Fructose 6-phosphate + D-Glyceraldehyde 3-phosphate. D-Fructose 6-phosphate + D-Glyceraldehyde 3-phosphate <=> D-Erythrose 4-phosphate + D-Xylulose 5-phosphate (R01067, EC 2.2.1.1). Catalysed by transketolase: BPUM_1690.
(9) D-Fructose 6-phosphate <=> alpha-D-Glucose 6-phosphate. alpha-D-Glucose 6-phosphate <=> D-Fructose 6-phosphate (R13199, EC 5.3.1.9). Catalysed by glucose-6-phosphate isomerase: BPUM_2802.
(10) alpha-D-Glucose 6-phosphate <=> beta-D-Glucose 6-phosphate (R02739, EC 5.3.1.9). Catalysed by glucose-6-phosphate isomerase: BPUM_2802.

Formaldehyde assimilation, ribulose monophosphate pathway (module M00345, complete in this genome)
(1) D-Ribulose 5-phosphate + Formaldehyde <=> D-arabino-Hex-3-ulose 6-phosphate (R05338, EC 4.1.2.43). Catalysed by 3-hexulose-6-phosphate synthase: BPUM_2333.
(2) D-arabino-Hex-3-ulose 6-phosphate <=> D-Fructose 6-phosphate (R05339, EC 5.3.1.27). Catalysed by 6-phospho-3-hexuloisomerase: BPUM_2332.
(3) D-Fructose 6-phosphate => D-Fructose 1,6-bisphosphate. ATP + D-Fructose 6-phosphate <=> ADP + D-Fructose 1,6-bisphosphate (R00756, EC 2.7.1.11). Catalysed by 6-phosphofructokinase 1: BPUM_2562.
(4) D-Fructose 1,6-bisphosphate <=> D-Glyceraldehyde 3-phosphate. D-Fructose 1,6-bisphosphate <=> Glycerone phosphate + D-Glyceraldehyde 3-phosphate (R01068, EC 4.1.2.13). Catalysed by fructose-bisphosphate aldolase, class II: BPUM_3357.

Further reactions
- 2-Dehydro-3-deoxy-6-phospho-D-gluconate <=> D-Glyceraldehyde 3-phosphate + Pyruvate (R05605, EC 4.1.2.14). Catalysed by 2-dehydro-3-deoxyphosphogluconate aldolase / (4S)-4-hydroxy-2-oxoglutarate aldolase: BPUM_3243.
- D-Ribose 5-phosphate <=> 5-Phospho-alpha-D-ribose 1-diphosphate. ATP + D-Ribose 5-phosphate <=> AMP + 5-Phospho-alpha-D-ribose 1-diphosphate (R01049, EC 2.7.6.1). Catalysed by ribose-phosphate pyrophosphokinase: BPUM_0035.
- 2-Dehydro-3-deoxy-D-gluconate => 2-Dehydro-3-deoxy-6-phospho-D-gluconate. ATP + 2-Dehydro-3-deoxy-D-gluconate <=> ADP + 2-Dehydro-3-deoxy-6-phospho-D-gluconate (R01541, EC 2.7.1.45). Catalysed by 2-dehydro-3-deoxygluconokinase: BPUM_3244.
- D-Fructose 1,6-bisphosphate => D-Fructose 6-phosphate. D-Fructose 1,6-bisphosphate + H2O <=> D-Fructose 6-phosphate + Orthophosphate (R00762, EC 3.1.3.11). Catalysed by fructose-1,6-bisphosphatase II: glpX (BPUM_3353).
- alpha-D-Glucose 6-phosphate <=> beta-D-Fructose 6-phosphate (R02740, EC 5.3.1.9). Catalysed by glucose-6-phosphate isomerase: BPUM_2802.
- D-Gluconic acid => 6-Phospho-D-gluconate. ATP + D-Gluconic acid <=> ADP + 6-Phospho-D-gluconate (R01737, EC 2.7.1.12). Catalysed by gluconokinase: BPUM_3602.
- D-Gluconic acid <=> 2-Keto-D-gluconic acid. D-Gluconic acid + NADP+ <=> 2-Keto-D-gluconic acid + NADPH + H+ (R01739, EC 1.1.1.215). Catalysed by glyoxylate/hydroxypyruvate/2-ketogluconate reductase: BPUM_3108.
- D-Ribose <=> D-Ribose 5-phosphate. ATP + D-Ribose <=> ADP + D-Ribose 5-phosphate (R01051, EC 2.7.1.15). Catalysed by ribokinase: BPUM_3264.
- alpha-D-Ribose 1-phosphate <=> D-Ribose 5-phosphate (R01057, EC 5.4.2.2, 5.4.2.7). Catalysed by phosphoglucomutase: BPUM_0885; phosphopentomutase: BPUM_2081.
- beta-D-Glucose <=> D-Glucono-1,5-lactone. beta-D-Glucose + NAD+ <=> D-Glucono-1,5-lactone + NADH + H+ (R01520, EC 1.1.1.47). Catalysed by glucose 1-dehydrogenase: BPUM_0257, BPUM_2122.
- beta-D-Glucose <=> D-Glucono-1,5-lactone. beta-D-Glucose + NADP+ <=> D-Glucono-1,5-lactone + NADPH + H+ (R01521, EC 1.1.1.47). Catalysed by glucose 1-dehydrogenase: BPUM_0257, BPUM_2122.
- 2-Deoxy-D-ribose 1-phosphate <=> 2-Deoxy-D-ribose 5-phosphate (R02749, EC 5.4.2.7). Catalysed by phosphopentomutase: BPUM_2081.
- 2-Deoxy-D-ribose 5-phosphate <=> D-Glyceraldehyde 3-phosphate. 2-Deoxy-D-ribose 5-phosphate <=> D-Glyceraldehyde 3-phosphate + Acetaldehyde (R01066, EC 4.1.2.4). Catalysed by deoxyribose-phosphate aldolase: BPUM_3587.
- Deoxyribose <=> 2-Deoxy-D-ribose 5-phosphate. 2-Deoxy-D-ribose 5-phosphate + ADP <=> Deoxyribose + ATP (R02750, EC 2.7.1.15). Catalysed by ribokinase: BPUM_3264.

Modules complete in this genome
- Formaldehyde assimilation, ribulose monophosphate pathway (M00345)
- Pentose phosphate pathway (Pentose phosphate cycle) (M00004)
- PRPP biosynthesis, ribose-5P => PRPP (M00005)
- Pentose phosphate pathway, oxidative phase, glucose-6P => ribulose-5P (M00006)
- Pentose phosphate pathway, non-oxidative phase, fructose-6P => ribose-5P (M00007)
- Galacturonate degradation, bacteria, galacturonate => pyruvate + glyceraldehyde-3P (M00631)
